Taurine biosynthesis in Ixodes ricinus

Class: Organosulfur biosynthesis. Proteins placed by automatic annotation (unreviewed entries).

Sub-pathway: hypotaurine from L-cysteine
Step 1 of 2: cysteine dioxygenase (EC 1.13.11.20). Genes: V5HDV5, V5I0U0, A0A0K8RIN5, A0A0K8RJ28
  L-cysteine + O2 = 3-sulfino-L-alanine + H(+) [RHEA:20441]
